Pathway: Homologous recombination - Methylosinus trichosporium
KEGG pathway mtw03440
Organism: Methylosinus trichosporium (Prokaryotes > Bacteria > Alphaproteobacteria > Methylosinus)
The steps and any description are KEGG's general ones. This genome's genes are matched to them by orthology.
Class: Genetic Information Processing > Replication and repair

Homologous recombination (HR) is essential for the accurate repair of DNA double-strand breaks (DSBs), potentially lethal lesions. HR takes place in the late S-G2 phase of the cell cycle and involves the generation of a single-stranded region of DNA, followed by strand invasion, formation of a Holliday junction, DNA synthesis using the intact strand as a template, branch migration and resolution. It is investigated that RecA/Rad51 family proteins play a central role. The breast cancer susceptibility protein Brca2 and the RecQ helicase BLM (Bloom syndrome mutated) are tumor suppressors that maintain genome integrity, at least in part, through HR.

## Genes
recJ (CQW49_01305): single-stranded-DNA-specific exonuclease RecJ [K07462; EC 3.1.-.-]
CQW49_04610: single-stranded DNA-binding protein [K03111]
CQW49_07695: single-stranded DNA-binding protein [K03111]
CQW49_22530: hypothetical protein [K03111]
CQW49_04600: DNA replication and repair protein RecF [K03629]
CQW49_16985: DNA repair protein RecO [K03584]
CQW49_00660: recombination protein RecR [K06187]
recA (CQW49_11110): recombinase RecA [K03553]
CQW49_03155: DNA polymerase I [K02335; EC 2.7.7.7]
CQW49_04270: Holliday junction branch migration protein RuvA [K03550]
CQW49_19995: Holliday junction branch migration DNA helicase RuvB [K03551; EC 5.6.2.4]
CQW49_20130: crossover junction endodeoxyribonuclease RuvC [K01159; EC 3.1.21.10]
CQW49_01530: ATP-dependent DNA helicase RecG [K03655; EC 5.6.2.4]
CQW49_01710: DNA polymerase III subunit alpha [K02337; EC 2.7.7.7]
CQW49_19545: DNA polymerase III subunit beta [K02338; EC 2.7.7.7]
dnaN (CQW49_07700): DNA polymerase III subunit beta [K02338; EC 2.7.7.7]
CQW49_00670: DNA polymerase III subunit gamma/tau [K02343; EC 2.7.7.7]
holA (CQW49_06520): DNA polymerase III subunit delta [K02340; EC 2.7.7.7]
CQW49_01325: DNA polymerase III subunit delta' [K02341; EC 2.7.7.7]
dnaQ (CQW49_12800): DNA polymerase III subunit epsilon [K02342; EC 2.7.7.7]
CQW49_20525: DNA polymerase III subunit chi [K02339; EC 2.7.7.7]
CQW49_05130: primosomal protein N' [K04066; EC 5.6.2.4]
